AMP biosynthesis via de novo pathway in Blautia wexlerae

Class: Purine metabolism. Proteins placed by automatic annotation (unreviewed entries).

Sub-pathway: AMP from IMP
Step 1 of 2: adenylosuccinate synthase (EC 6.3.4.4). Genes: purA (BWLFYP14_03124, A0A564WWJ2)
  IMP + L-aspartate + GTP = N(6)-(1,2-dicarboxyethyl)-AMP + GDP + phosphate + 2 H(+) [RHEA:15753]
Step 2 of 2: adenylosuccinate lyase (EC 4.3.2.2). Genes: purB (BWLFYP14_03125, A0A173ZVG5)
  (2S)-2-[5-amino-1-(5-phospho-beta-D-ribosyl)imidazole-4-carboxamido]succinate = 5-amino-1-(5-phospho-beta-D-ribosyl)imidazole-4-carboxamide + fumarate [RHEA:23920]
  N(6)-(1,2-dicarboxyethyl)-AMP = fumarate + AMP [RHEA:16853]
